Cationic antimicrobial peptide (CAMP) resistance - Halomonas cupida
KEGG pathway hck01503
Organism: Halomonas cupida (Prokaryotes > Bacteria > other Gammaproteobacteria > Halomonas)
Genes are placed on KEGG's reference pathway by orthology. The organism may not use every step.
Class: Human Diseases > Drug resistance: antimicrobial

[Interactions and regulation (reference wiring, genes placed by orthology)]
MRB56_07070 [acrA]/MRB56_15050 [acrA] binds MRB56_07075 [acrB]/MRB56_15055 [acrB].
The complex of MRB56_07070 [acrA]/MRB56_15050 [acrA] + MRB56_07075 [acrB]/MRB56_15055 [acrB] binds MRB56_07065 [tolC]/MRB56_21570 [tolC].
lpxA activates KDO2-lipid A.

[Genes]
MRB56_21995: phosphoethanolamine--lipid A transferase [K03760; EC 2.7.8.43]
MRB56_02495: N-acetylmuramoyl-L-alanine amidase [K01448; EC 3.5.1.28]
MRB56_17490: N-acetylmuramoyl-L-alanine amidase [K01448; EC 3.5.1.28]
MRB56_13910: DegQ family serine endoprotease [K04771; EC 3.4.21.107]
MRB56_00825: thiol:disulfide interchange protein DsbA/DsbL [K03673; EC 1.8.4.15]
MRB56_07070: efflux RND transporter periplasmic adaptor subunit [K03585]
MRB56_15050: efflux RND transporter periplasmic adaptor subunit [K03585]
MRB56_07075: efflux RND transporter permease subunit [K18138]
MRB56_15055: efflux RND transporter permease subunit [K18138]
MRB56_07065: TolC family outer membrane protein [K12340]
MRB56_21570: TolC family outer membrane protein [K12340]
lpxA (MRB56_03095): (GenBank) acyl-ACP--UDP-N-acetylglucosamine O-acyltransferase [K00677; EC 2.3.1.129]
MRB56_22540
